Agmatine biosynthesis in Camphora micrantha

Class: Amine and polyamine biosynthesis. Proteins placed by automatic annotation (unreviewed entries).

Sub-pathway: agmatine from L-arginine
Step 1 of 1: arginine decarboxylase (EC 4.1.1.19). Genes: CKAN_02148700 (A0A443PND4)
  L-arginine + H(+) = agmatine + CO2 [RHEA:17641]
